Organism: Acer truncatum
Source: MapMan bin assignment (PLAZA 5.0)

Genes assigned to this bin (2):
- Atru.chr5.1327
- Atru.chr7.974

MapMan bin: Chromatin organisation > DNA methylation > cytosine methylation reader activities > methylation reader (MBD1-4/12)
Identifier: 12.5.4.1
Parent bin: Chromatin organisation > DNA methylation > cytosine methylation reader activities
